Organism: Micromonospora marina. Proteins placed by automatic annotation (unreviewed entries).

Sub-pathway: spermidine from putrescine
Step 1 of 1: spermidine synthase (EC 2.5.1.16). Genes: speE (GA0070215_102104, A0A1C4URF9)
  S-adenosyl 3-(methylsulfanyl)propylamine + putrescine = S-methyl-5'-thioadenosine + spermidine + H(+) [RHEA:12721]

Pathway: spermidine biosynthesis (amine and polyamine biosynthesis) in Micromonospora marina.
